L-threonine biosynthesis in Zestomonas carbonaria

Class: Amino-acid biosynthesis. Proteins placed by automatic annotation (unreviewed entries).

Sub-pathway: L-threonine from L-aspartate
Step 1 of 5: aspartate kinase (EC 2.7.2.4). Genes: lysC (PSEWESI4_02878, A0A7U7EPB1)
  L-aspartate + ATP = 4-phospho-L-aspartate + ADP [RHEA:23776]
Step 2 of 5: aspartate-semialdehyde dehydrogenase (EC 1.2.1.11). Genes: asd (PSEWESI4_04054, A0A7U7ERC6)
  L-aspartate 4-semialdehyde + phosphate + NADP(+) = 4-phospho-L-aspartate + NADPH + H(+) [RHEA:24284]
Step 3 of 5: homoserine dehydrogenase (EC 1.1.1.3). Genes: hom (PSEWESI4_02394, A0A7U7EQ47)
  L-homoserine + NAD(+) = L-aspartate 4-semialdehyde + NADH + H(+) [RHEA:15757]
Step 4 of 5: homoserine kinase (EC 2.7.1.39). Genes: thrB (PSEWESI4_01685, A0A7U7EMK2)
  L-homoserine + ATP = O-phospho-L-homoserine + ADP + H(+) [RHEA:13985]
Step 5 of 5: threonine synthase (EC 4.2.3.1). Genes: thrC_1 (PSEWESI4_02395, A0A7U7I9U0)
  O-phospho-L-homoserine + H2O = L-threonine + phosphate [RHEA:10840]
